Lipoic acid metabolism - Petaurus breviceps papuanus (sugar glider)
KEGG pathway pbrv00785
Organism: Petaurus breviceps papuanus (sugar glider) (Eukaryotes > Animals > Mammals > other Metatheria)
Genes are placed on KEGG's reference pathway by orthology. The organism may not use every step.
Class: Metabolism > Metabolism of cofactors and vitamins

Pyruvate oxidation, pyruvate => acetyl-CoA (module M00307, complete in this genome)
(1) Pyruvate + Thiamin diphosphate => 2-(alpha-Hydroxyethyl)thiamine diphosphate. Pyruvate + Thiamin diphosphate <=> 2-(alpha-Hydroxyethyl)thiamine diphosphate + CO2 (R00014, EC 1.2.4.1). Catalysed by pyruvate dehydrogenase E1 component subunit alpha: PDHA1 (138142390), 138150874; pyruvate dehydrogenase E1 component subunit beta: PDHB (138158173).
(2) 2-(alpha-Hydroxyethyl)thiamine diphosphate + Enzyme N6-(lipoyl)lysine <=> [Dihydrolipoyllysine-residue acetyltransferase] S-acetyldihydrolipoyllysine + Thiamin diphosphate (R03270, EC 1.2.4.1). Catalysed by pyruvate dehydrogenase E1 component subunit alpha: PDHA1, 138150874; pyruvate dehydrogenase E1 component subunit beta: PDHB.
(3) [Dihydrolipoyllysine-residue acetyltransferase] S-acetyldihydrolipoyllysine => Acetyl-CoA + Enzyme N6-(dihydrolipoyl)lysine. Acetyl-CoA + Enzyme N6-(dihydrolipoyl)lysine <=> CoA + [Dihydrolipoyllysine-residue acetyltransferase] S-acetyldihydrolipoyllysine (R02569, EC 2.3.1.12). Catalysed by pyruvate dehydrogenase E2 component (dihydrolipoyllysine-residue acetyltransferase): DLAT (138155252).
* Alternative to steps 1-3: Pyruvate => Acetyl-CoA. Pyruvate + CoA + NAD+ <=> Acetyl-CoA + CO2 + NADH + H+ (R00209, EC 1.2.1.104). Catalysed by pyruvate dehydrogenase E1 component subunit alpha: PDHA1, 138150874; pyruvate dehydrogenase E1 component subunit beta: PDHB; dihydrolipoyl dehydrogenase: DLD (138176256); pyruvate dehydrogenase E2 component (dihydrolipoyllysine-residue acetyltransferase): DLAT.
(4) Enzyme N6-(dihydrolipoyl)lysine <=> Enzyme N6-(lipoyl)lysine. Enzyme N6-(dihydrolipoyl)lysine + NAD+ <=> Enzyme N6-(lipoyl)lysine + NADH + H+ (R07618, EC 1.8.1.4). Catalysed by dihydrolipoyl dehydrogenase: DLD.

Glycine cleavage system (module M00621, complete in this genome)
(1) Glycine + Lipoylprotein <=> [Protein]-S8-aminomethyldihydrolipoyllysine + CO2 (R03425, EC 1.4.4.2). Catalysed by glycine cleavage system P protein (glycine dehydrogenase): GLDC (138163221).
(2) [Protein]-S8-aminomethyldihydrolipoyllysine + Tetrahydrofolate <=> Dihydrolipoylprotein + 5,10-Methylenetetrahydrofolate + Ammonia (R04125, EC 2.1.2.10). Catalysed by glycine cleavage system T protein (aminomethyltransferase): AMT (138167106).
(3) Dihydrolipoylprotein <=> Lipoylprotein. Dihydrolipoylprotein + NAD+ <=> Lipoylprotein + NADH + H+ (R03815, EC 1.8.1.4). Catalysed by dihydrolipoyl dehydrogenase: DLD.
(4) From the substrate of step 2: Glycine + Tetrahydrofolate => Ammonia + 5,10-Methylenetetrahydrofolate. Glycine + Tetrahydrofolate + NAD+ <=> 5,10-Methylenetetrahydrofolate + Ammonia + CO2 + NADH + H+ (R01221, EC 1.4.1.27). Catalysed by glycine cleavage system P protein (glycine dehydrogenase): GLDC; dihydrolipoyl dehydrogenase: DLD; glycine cleavage system T protein (aminomethyltransferase): AMT; glycine cleavage system H protein: GCSH (138149205).

Lipoic acid biosynthesis, animals and bacteria, octanoyl-ACP => dihydrolipoyl-H => dihydrolipoyl-E2 (module M00883, complete in this genome)
(1) Octanoyl-[acp] => [Glycine cleavage system H]-N6-octanoyl-L-lysine. Octanoyl-[acp] + Glycine cleavage system H <=> [Glycine cleavage system H]-N6-octanoyl-L-lysine + Acyl-carrier protein (R12428, EC 2.3.1.181). Catalysed by lipoyl(octanoyl) transferase 2: LIPT2 (138148263).
(2) [Glycine cleavage system H]-N6-octanoyl-L-lysine => Dihydrolipoylprotein. [Glycine cleavage system H]-N6-octanoyl-L-lysine + [Fe-S] cluster scaffold protein carrying a [4Fe-4S]2+ cluster + 2 S-Adenosyl-L-methionine + 2 Reduced [2Fe-2S] ferredoxin + 8 H+ <=> Dihydrolipoylprotein + [Fe-S] cluster scaffold protein + 2 Hydrogen sulfide + 4 Fe2+ + 2 L-Methionine + 2 5'-Deoxyadenosine + 2 Oxidized [2Fe-2S] ferredoxin (R12424, EC 2.8.1.8). Catalysed by lipoyl synthase: LIAS (138146413).
(3) Dihydrolipoylprotein => Enzyme N6-(dihydrolipoyl)lysine. Dihydrolipoylprotein + Lipoyl-carrier protein E2 <=> Glycine cleavage system H + Enzyme N6-(dihydrolipoyl)lysine (R12432, EC 2.3.1.204). Catalysed by lipoyltransferase 1: LIPT1 (138149746).

Lipoic acid biosynthesis, plants and bacteria, octanoyl-ACP => dihydrolipoyl-E2/H (module M00881, partly present)
(1) Octanoyl-[acp] => [Lipoyl-carrier protein E2]-N6-octanoyl-L-lysine. Octanoyl-[acp] + Lipoyl-carrier protein E2 <=> [Lipoyl-carrier protein E2]-N6-octanoyl-L-lysine + Acyl-carrier protein (R12427, EC 2.3.1.181). Catalysed by lipoyltransferase 1: LIPT1.
(2) [Lipoyl-carrier protein E2]-N6-octanoyl-L-lysine => Enzyme N6-(dihydrolipoyl)lysine. [Lipoyl-carrier protein E2]-N6-octanoyl-L-lysine + [Fe-S] cluster scaffold protein carrying a [4Fe-4S]2+ cluster + 2 S-Adenosyl-L-methionine + 2 Reduced [2Fe-2S] ferredoxin + 8 H+ <=> Enzyme N6-(dihydrolipoyl)lysine + [Fe-S] cluster scaffold protein + 2 Hydrogen sulfide + 4 Fe2+ + 2 L-Methionine + 2 5'-Deoxyadenosine + 2 Oxidized [2Fe-2S] ferredoxin (R12423, EC 2.8.1.8). Catalysed by lipoyl synthase: LIAS.
(3) From the substrate of step 1: Octanoyl-[acp] => [Glycine cleavage system H]-N6-octanoyl-L-lysine. Reaction R12428 (LIPT2), as in step 1 of module M00883.
(4) [Glycine cleavage system H]-N6-octanoyl-L-lysine => Dihydrolipoylprotein. Reaction R12424 (LIAS), as in step 2 of module M00883.

Further reactions
* Links Enzyme N6-(dihydrolipoyl)lysine + 2-Methylpropanoyl-CoA and [Dihydrolipoyllysine-residue (2-methylpropanoyl)transferase] S-(2-methylpropanoyl)dihydrolipoyllysine. 2-Methylpropanoyl-CoA + Enzyme N6-(dihydrolipoyl)lysine <=> CoA + [Dihydrolipoyllysine-residue (2-methylpropanoyl)transferase] S-(2-methylpropanoyl)dihydrolipoyllysine (R02662, EC 2.3.1.168). Catalysed by 2-oxoisovalerate dehydrogenase E2 component (dihydrolipoyl transacylase): DBT (138162949).
* Links Enzyme N6-(dihydrolipoyl)lysine + (S)-2-Methylbutanoyl-CoA and [Dihydrolipoyllysine-residue (2-methylpropanoyl)transferase] S-(2-methylbutanoyl)dihydrolipoyllysine. (S)-2-Methylbutanoyl-CoA + Enzyme N6-(dihydrolipoyl)lysine <=> CoA + [Dihydrolipoyllysine-residue (2-methylpropanoyl)transferase] S-(2-methylbutanoyl)dihydrolipoyllysine (R03174, EC 2.3.1.168). Catalysed by 2-oxoisovalerate dehydrogenase E2 component (dihydrolipoyl transacylase): DBT.
* Links Enzyme N6-(dihydrolipoyl)lysine + 3-Methylbutanoyl-CoA and [Dihydrolipoyllysine-residue (2-methylpropanoyl)transferase] S-(3-methylbutanoyl)dihydrolipoyllysine. 3-Methylbutanoyl-CoA + Enzyme N6-(dihydrolipoyl)lysine <=> CoA + [Dihydrolipoyllysine-residue (2-methylpropanoyl)transferase] S-(3-methylbutanoyl)dihydrolipoyllysine (R04097, EC 2.3.1.168). Catalysed by 2-oxoisovalerate dehydrogenase E2 component (dihydrolipoyl transacylase): DBT.
* 2-Oxoglutarate + Thiamin diphosphate => 3-Carboxy-1-hydroxypropyl-ThPP. 2-Oxoglutarate + Thiamin diphosphate <=> 3-Carboxy-1-hydroxypropyl-ThPP + CO2 (R00621, EC 1.2.4.2). Catalysed by 2-oxoglutarate dehydrogenase E1 component: OGDHL (138145569), OGDH (138149053).
* 3-Carboxy-1-hydroxypropyl-ThPP + Enzyme N6-(lipoyl)lysine <=> [Dihydrolipoyllysine-residue succinyltransferase] S-succinyldihydrolipoyllysine + Thiamin diphosphate (R03316, EC 1.2.4.2). Catalysed by 2-oxoglutarate dehydrogenase E1 component: OGDHL, OGDH.
* Links Thiamin diphosphate + 3-Methyl-2-oxobutanoic acid and 2-Methyl-1-hydroxypropyl-ThPP. 3-Methyl-2-oxobutanoic acid + Thiamin diphosphate <=> 2-Methyl-1-hydroxypropyl-ThPP + CO2 (R07599, EC 1.2.4.4). Catalysed by 2-oxoisovalerate dehydrogenase E1 component subunit alpha: BCKDHA (138153906); 2-oxoisovalerate dehydrogenase E1 component subunit beta: BCKDHB (138145344).
* Links 2-Methyl-1-hydroxypropyl-ThPP + Enzyme N6-(lipoyl)lysine and Thiamin diphosphate + [Dihydrolipoyllysine-residue (2-methylpropanoyl)transferase] S-(2-methylpropanoyl)dihydrolipoyllysine. 2-Methyl-1-hydroxypropyl-ThPP + Enzyme N6-(lipoyl)lysine <=> [Dihydrolipoyllysine-residue (2-methylpropanoyl)transferase] S-(2-methylpropanoyl)dihydrolipoyllysine + Thiamin diphosphate (R07600, EC 1.2.4.4). Catalysed by 2-oxoisovalerate dehydrogenase E1 component subunit alpha: BCKDHA; 2-oxoisovalerate dehydrogenase E1 component subunit beta: BCKDHB.
* Links Thiamin diphosphate + 4-Methyl-2-oxopentanoate and 3-Methyl-1-hydroxybutyl-ThPP. 4-Methyl-2-oxopentanoate + Thiamin diphosphate <=> 3-Methyl-1-hydroxybutyl-ThPP + CO2 (R07601, EC 1.2.4.4). Catalysed by 2-oxoisovalerate dehydrogenase E1 component subunit alpha: BCKDHA; 2-oxoisovalerate dehydrogenase E1 component subunit beta: BCKDHB.
* Links 3-Methyl-1-hydroxybutyl-ThPP + Enzyme N6-(lipoyl)lysine and Thiamin diphosphate + [Dihydrolipoyllysine-residue (2-methylpropanoyl)transferase] S-(3-methylbutanoyl)dihydrolipoyllysine. 3-Methyl-1-hydroxybutyl-ThPP + Enzyme N6-(lipoyl)lysine <=> [Dihydrolipoyllysine-residue (2-methylpropanoyl)transferase] S-(3-methylbutanoyl)dihydrolipoyllysine + Thiamin diphosphate (R07602, EC 1.2.4.4). Catalysed by 2-oxoisovalerate dehydrogenase E1 component subunit alpha: BCKDHA; 2-oxoisovalerate dehydrogenase E1 component subunit beta: BCKDHB.
* Links Thiamin diphosphate + (S)-3-Methyl-2-oxopentanoic acid and 2-Methyl-1-hydroxybutyl-ThPP. (S)-3-Methyl-2-oxopentanoic acid + Thiamin diphosphate <=> 2-Methyl-1-hydroxybutyl-ThPP + CO2 (R07603, EC 1.2.4.4). Catalysed by 2-oxoisovalerate dehydrogenase E1 component subunit alpha: BCKDHA; 2-oxoisovalerate dehydrogenase E1 component subunit beta: BCKDHB.
* Links 2-Methyl-1-hydroxybutyl-ThPP + Enzyme N6-(lipoyl)lysine and Thiamin diphosphate + [Dihydrolipoyllysine-residue (2-methylpropanoyl)transferase] S-(2-methylbutanoyl)dihydrolipoyllysine. 2-Methyl-1-hydroxybutyl-ThPP + Enzyme N6-(lipoyl)lysine <=> [Dihydrolipoyllysine-residue (2-methylpropanoyl)transferase] S-(2-methylbutanoyl)dihydrolipoyllysine + Thiamin diphosphate (R07604, EC 1.2.4.4). Catalysed by 2-oxoisovalerate dehydrogenase E1 component subunit alpha: BCKDHA; 2-oxoisovalerate dehydrogenase E1 component subunit beta: BCKDHB.
* Thiamin diphosphate + 2-Oxoadipate => 4-Carboxy-1-hydroxybutyryl-ThPP. 2-Oxoadipate + Thiamin diphosphate <=> 4-Carboxy-1-hydroxybutyryl-ThPP + CO2 (R13166, EC 1.2.4.-). Catalysed by 2-oxoadipate dehydrogenase E1 component: 138175987.
* 4-Carboxy-1-hydroxybutyryl-ThPP + Enzyme N6-(lipoyl)lysine <=> [Dihydrolipoyllysine-residue succinyltransferase] S-glutaryldihydrolipoyllysine + Thiamin diphosphate (R13167, EC 1.2.4.-). Catalysed by 2-oxoadipate dehydrogenase E1 component: 138175987.
* [Dihydrolipoyllysine-residue succinyltransferase] S-glutaryldihydrolipoyllysine => Enzyme N6-(dihydrolipoyl)lysine + Glutaryl-CoA. Glutaryl-CoA + Enzyme N6-(dihydrolipoyl)lysine <=> CoA + [Dihydrolipoyllysine-residue succinyltransferase] S-glutaryldihydrolipoyllysine (R02571, EC 2.3.1.61). Catalysed by 2-oxoglutarate dehydrogenase E2 component (dihydrolipoamide succinyltransferase): DLST (138164420).
* [Dihydrolipoyllysine-residue succinyltransferase] S-succinyldihydrolipoyllysine => Succinyl-CoA + Enzyme N6-(dihydrolipoyl)lysine. Succinyl-CoA + Enzyme N6-(dihydrolipoyl)lysine <=> CoA + [Dihydrolipoyllysine-residue succinyltransferase] S-succinyldihydrolipoyllysine (R02570, EC 2.3.1.61). Catalysed by 2-oxoglutarate dehydrogenase E2 component (dihydrolipoamide succinyltransferase): DLST.
* (R)-Lipoate => Lipoyl-AMP. ATP + (R)-Lipoate <=> Diphosphate + Lipoyl-AMP (R07770, EC 6.3.1.20). Catalysed by medium-chain acyl-CoA ligase / lipoate-activating enzyme: 138167345.
* Lipoyl-AMP => Enzyme N6-(lipoyl)lysine. Lipoyl-AMP + Lipoyl-carrier protein E2 <=> Enzyme N6-(lipoyl)lysine + AMP (R12450). Catalysed by lipoyltransferase 1: LIPT1.

Modules complete in this genome
* Glycine cleavage system (M00621)
* Pyruvate oxidation, pyruvate => acetyl-CoA (M00307)
* Lipoic acid biosynthesis, eukaryotes, octanoyl-ACP => dihydrolipoyl-H (M00882)
* Lipoic acid biosynthesis, animals and bacteria, octanoyl-ACP => dihydrolipoyl-H => dihydrolipoyl-E2 (M00883)
